Selenocysteinyl-tRNA(Sec) biosynthesis in Naematelia encephala

Class: Aminoacyl-tRNA biosynthesis. Proteins placed by automatic annotation (unreviewed entries).

Other members. Genes: BCR39DRAFT_544387 (A0A1Y2AS83), BCR39DRAFT_58583 (A0A1Y2BB81)
